5-phospho-alpha-D-ribose 1-diphosphate biosynthesis in Bombus impatiens

Class: Metabolic intermediate biosynthesis. Proteins placed by automatic annotation (unreviewed entries).

Sub-pathway: 5-phospho-alpha-D-ribose 1-diphosphate from D-ribose 5-phosphate (route I)
Step 1 of 1: ribose-phosphate diphosphokinase (EC 2.7.6.1). Genes: LOC100745936 (A0A6P3DU40)
  D-ribose 5-phosphate + ATP = 5-phospho-alpha-D-ribose 1-diphosphate + AMP + H(+) [RHEA:15609]
